L-valine biosynthesis in Bifidobacterium hapali

Class: Amino-acid biosynthesis. Proteins placed by automatic annotation (unreviewed entries).

Sub-pathway: L-valine from pyruvate
Step 1 of 4: acetolactate synthase (EC 2.2.1.6). Genes: BHAP_0529 (A0A261G2K6), BHAP_0530 (A0A261G399)
  2 pyruvate + H(+) = (2S)-2-acetolactate + CO2 [RHEA:25249]
Step 2 of 4: ketol-acid reductoisomerase (NADP(+)) (EC 1.1.1.86); ketol-acid reductoisomerase [NAD(P)(+)] (EC 1.1.1.383). Genes: ilvC (BHAP_1671, A0A261FX01)
  (2R)-2,3-dihydroxy-3-methylbutanoate + NADP(+) = (2S)-2-acetolactate + NADPH + H(+) [RHEA:22068]
  (2R,3R)-2,3-dihydroxy-3-methylpentanoate + NADP(+) = (S)-2-ethyl-2-hydroxy-3-oxobutanoate + NADPH + H(+) [RHEA:13493]
Step 3 of 4: dihydroxy-acid dehydratase (EC 4.2.1.9). Genes: ilvD (BHAP_0933, A0A261G0L4)
  (2R)-2,3-dihydroxy-3-methylbutanoate = 3-methyl-2-oxobutanoate + H2O [RHEA:24809]
  (2R,3R)-2,3-dihydroxy-3-methylpentanoate = (S)-3-methyl-2-oxopentanoate + H2O [RHEA:27694]
Step 4 of 4: branched-chain-amino-acid transaminase (EC 2.6.1.42). Genes: BHAP_1234 (A0A261FZJ1)
  L-valine + 2-oxoglutarate = 3-methyl-2-oxobutanoate + L-glutamate [RHEA:24813]
  L-leucine + 2-oxoglutarate = 4-methyl-2-oxopentanoate + L-glutamate [RHEA:18321]
  L-isoleucine + 2-oxoglutarate = (S)-3-methyl-2-oxopentanoate + L-glutamate [RHEA:24801]
